L-leucine biosynthesis in Leptospira fainei serovar Hurstbridge str. BUT 6

Class: Amino-acid biosynthesis. Proteins placed by automatic annotation (unreviewed entries).

Sub-pathway: L-leucine from 3-methyl-2-oxobutanoate
Step 1 of 4: 2-isopropylmalate synthase (EC 2.3.3.13). Genes: leuA (LEP1GSC058_2310, S3UYF2)
  3-methyl-2-oxobutanoate + acetyl-CoA + H2O = (2S)-2-isopropylmalate + CoA + H(+) [RHEA:21524]
Step 2 of 4: 3-isopropylmalate dehydratase (EC 4.2.1.33). Genes: leuC_2 (LEP1GSC058_2215, S3UY70), leuD_1 (LEP1GSC058_2044, S3V1E2), leuC_1 (LEP1GSC058_2045, S3V1K4), leuD_2 (LEP1GSC058_2216, S3V200)
  (2R,3S)-3-isopropylmalate = (2S)-2-isopropylmalate [RHEA:32287]
Step 3 of 4: 3-isopropylmalate dehydrogenase (EC 1.1.1.85). Genes: leuB (LEP1GSC058_2268, S3W5Q0)
  (2R,3S)-3-isopropylmalate + NAD(+) = 4-methyl-2-oxopentanoate + CO2 + NADH [RHEA:32271]
Step 4 of 4: branched-chain-amino-acid transaminase (EC 2.6.1.42). Genes: ilvE (LEP1GSC058_3407, S3UYJ7)
  L-isoleucine + 2-oxoglutarate = (S)-3-methyl-2-oxopentanoate + L-glutamate [RHEA:24801]
  L-leucine + 2-oxoglutarate = 4-methyl-2-oxopentanoate + L-glutamate [RHEA:18321]
  L-valine + 2-oxoglutarate = 3-methyl-2-oxobutanoate + L-glutamate [RHEA:24813]
